Gemmobacter-aquarius (paromita98/RECONSTRUCTION-OF-GENOME-SCALE-METABOLIC-MODEL): D-galactarate degradation II
Organism: Paragemmobacter aquarius
3 reactions and 8 genes.

- D-Mucic acid → H2O + 5-Dehydro-4-deoxy-D-glucarate in the cytosol. galactarate hydro-lyase (5-dehydro-4-deoxy-D-glucarate-forming) (EC 4.2.1.42), encoded by NZ_CP028918_1_975348_973921.
- H+ + 5-Dehydro-4-deoxy-D-glucarate → H2O + CO2 + 2,5-Dioxopentanoate in the cytosol. 5-Dehydro-4-deoxy-D-glucarate hydro-lyase (decarboxylating) (EC 4.2.1.41), no gene assigned.
- H2O + NADP + 2,5-Dioxopentanoate ⇌ 2 H+ + 2-Oxoglutarate + NADPH in the cytosol. 2,5-dioxopentanoate:NADP+ 5-oxidoreductase (EC 1.2.1.3, 1.1.1.70), encoded by NZ_CP028918_1_1433937_1432510 or NZ_CP028918_1_2025746_2024340 or NZ_CP028918_1_2453736_2452306 or NZ_CP028918_1_3376323_3377738 or NZ_CP028918_1_498098_499525 or NZ_CP028918_1_542245_540866 or NZ_CP028918_1_722600_724018.